Pathway: Histidine metabolism - Yoonia vestfoldensis
KEGG pathway lvs00340
Organism: Yoonia vestfoldensis (Prokaryotes > Bacteria > Alphaproteobacteria > Yoonia)
Genes are placed on KEGG's reference pathway by orthology. The organism may not use every step.
Class: Metabolism > Amino acid metabolism

[Histidine biosynthesis, PRPP => histidine (module M00026, partly present)]
Step 1: 5-Phospho-alpha-D-ribose 1-diphosphate <=> 1-(5-Phospho-D-ribosyl)-ATP. 1-(5-Phospho-D-ribosyl)-ATP + Diphosphate <=> ATP + 5-Phospho-alpha-D-ribose 1-diphosphate (R01071, EC 2.4.2.17). Catalysed by ATP phosphoribosyltransferase: hisG (LOKVESSMR4R_00603); ATP phosphoribosyltransferase regulatory subunit: hisZ (LOKVESSMR4R_00602).
Step 2: 1-(5-Phospho-D-ribosyl)-ATP => Phosphoribosyl-AMP. 1-(5-Phospho-D-ribosyl)-ATP + H2O <=> Phosphoribosyl-AMP + Diphosphate (R04035, EC 3.6.1.31). Catalysed by phosphoribosyl-ATP pyrophosphohydrolase: hisE (LOKVESSMR4R_00973).
Step 3: Phosphoribosyl-AMP => 5-(5-Phospho-D-ribosylaminoformimino)-1-(5-phosphoribosyl)-imidazole-4-carboxamide. Phosphoribosyl-AMP + H2O <=> 5-(5-Phospho-D-ribosylaminoformimino)-1-(5-phosphoribosyl)-imidazole-4-carboxamide (R04037, EC 3.5.4.19). Catalysed by phosphoribosyl-AMP cyclohydrolase: hisI (LOKVESSMR4R_01468).
Step 4: 5-(5-Phospho-D-ribosylaminoformimino)-1-(5-phosphoribosyl)-imidazole-4-carboxamide <=> N-(5'-Phospho-D-1'-ribulosylformimino)-5-amino-1-(5''-phospho-D-ribosyl)-4-imidazolecarboxamide (R04640, EC 5.3.1.16). Catalysed by phosphoribosylformimino-5-aminoimidazole carboxamide ribotide isomerase: hisA (LOKVESSMR4R_00975).
Step 5: N-(5'-Phospho-D-1'-ribulosylformimino)-5-amino-1-(5''-phospho-D-ribosyl)-4-imidazolecarboxamide => D-erythro-1-(Imidazol-4-yl)glycerol 3-phosphate. N-(5'-Phospho-D-1'-ribulosylformimino)-5-amino-1-(5''-phospho-D-ribosyl)-4-imidazolecarboxamide + L-Glutamine <=> D-erythro-1-(Imidazol-4-yl)glycerol 3-phosphate + 1-(5'-Phosphoribosyl)-5-amino-4-imidazolecarboxamide + L-Glutamate (R04558, EC 4.3.2.10). Catalysed by imidazole glycerol-phosphate synthase subunit HisF: hisF (LOKVESSMR4R_00974); imidazole glycerol-phosphate synthase subunit HisH: hisH (LOKVESSMR4R_00978).
Step 6: D-erythro-1-(Imidazol-4-yl)glycerol 3-phosphate => 3-(Imidazol-4-yl)-2-oxopropyl phosphate. D-erythro-1-(Imidazol-4-yl)glycerol 3-phosphate <=> 3-(Imidazol-4-yl)-2-oxopropyl phosphate + H2O (R03457, EC 4.2.1.19). Catalysed by imidazoleglycerol-phosphate dehydratase: hisB (LOKVESSMR4R_00979).
Step 7: 3-(Imidazol-4-yl)-2-oxopropyl phosphate <=> L-Histidinol phosphate. L-Histidinol phosphate + 2-Oxoglutarate <=> 3-(Imidazol-4-yl)-2-oxopropyl phosphate + L-Glutamate (R03243, EC 2.6.1.9). Catalysed by histidinol-phosphate aminotransferase: hisC (LOKVESSMR4R_00453), hisC (LOKVESSMR4R_02646).
Step 8: L-Histidinol phosphate => L-Histidinol. Reaction R03013. No gene is listed for this step.
Step 9: L-Histidinol => L-Histidinal. L-Histidinol + NAD+ <=> L-Histidinal + NADH + H+ (R03012, EC 1.1.1.23). Catalysed by histidinol dehydrogenase: hisD (LOKVESSMR4R_00883).
Step 10: L-Histidinal => L-Histidine. L-Histidinal + H2O + NAD+ <=> L-Histidine + NADH + H+ (R01163, EC 1.1.1.23). Catalysed by histidinol dehydrogenase: hisD.

[Further reactions]
- L-Glutamate + L-Cysteine => gamma-L-Glutamyl-L-cysteine. ATP + L-Glutamate + L-Cysteine <=> ADP + Orthophosphate + gamma-L-Glutamyl-L-cysteine (R00894, EC 6.3.2.2). Catalysed by glutamate---cysteine ligase: egtA (LOKVESSMR4R_02860).
- Imidazole-4-acetaldehyde => Imidazole-4-acetate. Imidazole-4-acetaldehyde + NAD+ + H2O <=> Imidazole-4-acetate + NADH + H+ (R04065, EC 1.2.1.3). Catalysed by aldehyde dehydrogenase (NAD+): aldA (LOKVESSMR4R_00351), puuC (LOKVESSMR4R_03658), ald (LOKVESSMR4R_03772).
- N-Methylhistamine => Methylimidazole acetaldehyde. N-Methylhistamine + H2O + Oxygen <=> Methylimidazole acetaldehyde + Ammonia + Hydrogen peroxide (R04674, EC 1.4.3.4). Catalysed by monoamine oxidase: rebO (LOKVESSMR4R_00966), puo (LOKVESSMR4R_02823).
